L-arginine biosynthesis in Stenotrophomonas chelatiphaga

Class: Amino-acid biosynthesis. Proteins placed by automatic annotation (unreviewed entries).

Sub-pathway: N(2)-acetyl-L-ornithine from L-glutamate
Step 2 of 4: acetylglutamate kinase (EC 2.7.2.8). Genes: ABB28_15415 (A0A0R0CK45)
  N-acetyl-L-glutamate + ATP = N-acetyl-L-glutamyl 5-phosphate + ADP [RHEA:14629]
Step 3 of 4: N-acetyl-gamma-glutamyl-phosphate reductase (EC 1.2.1.38). Genes: argC (ABB28_15405, A0A0R0CLA6)
  N-acetyl-L-glutamate 5-semialdehyde + phosphate + NADP(+) = N-acetyl-L-glutamyl 5-phosphate + NADPH + H(+) [RHEA:21588]
Step 4 of 4: acetylornithine transaminase (EC 2.6.1.11). Genes: argD (ABB28_13815, A0A0R0CU03)
  N(2)-acetyl-L-ornithine + 2-oxoglutarate = N-acetyl-L-glutamate 5-semialdehyde + L-glutamate [RHEA:18049]

Sub-pathway: carbamoyl phosphate from bicarbonate
Step 1 of 1: carbamoyl-phosphate synthase (glutamine-hydrolyzing) (EC 6.3.5.5). Genes: carA (ABB28_13615, A0A0R0CTY5)
  hydrogencarbonate + L-glutamine + 2 ATP + H2O = carbamoyl phosphate + L-glutamate + 2 ADP + phosphate + 2 H(+) [RHEA:18633]
  L-glutamine + H2O = L-glutamate + NH4(+) [RHEA:15889]
Step 1 of 1: carbamoyl-phosphate synthase (glutamine-hydrolyzing) (EC 6.3.5.5); carbamoyl-phosphate synthase (ammonia) (EC 6.3.4.16). Genes: carB (ABB28_13605, A0A0R0D5M6)
  hydrogencarbonate + L-glutamine + 2 ATP + H2O = carbamoyl phosphate + L-glutamate + 2 ADP + phosphate + 2 H(+) [RHEA:18633]
  hydrogencarbonate + NH4(+) + 2 ATP = carbamoyl phosphate + 2 ADP + phosphate + 2 H(+) [RHEA:18029]

Sub-pathway: L-arginine from L-ornithine and carbamoyl phosphate
Step 2 of 3: argininosuccinate synthase (EC 6.3.4.5). Genes: argG (ABB28_15425, A0A0R0CKB9)
  L-citrulline + L-aspartate + ATP = 2-(N(omega)-L-arginino)succinate + AMP + diphosphate + H(+) [RHEA:10932]
Step 3 of 3: argininosuccinate lyase (EC 4.3.2.1). Genes: argH (ABB28_15400, A0A0R0CVH6)
  2-(N(omega)-L-arginino)succinate = fumarate + L-arginine [RHEA:24020]

Not placed at a step:
Member: N-acetylornithine carbamoyltransferase (EC 2.1.3.9). Genes: argF' (ABB28_15430, A0A0R0CLE4)
  N(2)-acetyl-L-ornithine + carbamoyl phosphate = N(2)-acetyl-L-citrulline + phosphate + H(+) [RHEA:18609]
Member. Genes: argE' (ABB28_15420, A0A0R0CWE4)
  N(2)-acetyl-L-citrulline + H2O = L-citrulline + acetate [RHEA:61092]
